Carbohydrate-active enzymes of one genome, by CAZy family (locus or protein name [GenBank protein]).
Glycoside Hydrolases (GH) in 54 proteins; GlycosylTransferases (GT) in 26 proteins; Polysaccharide Lyases (PL) in 1 proteins; Carbohydrate Esterases (CE) in 3 proteins; Auxiliary Activitys (AA) in 1 proteins; Carbohydrate-Binding Modules (CBM) in 7 proteins

GH1
  IGL68_001979 [XUB76573.1]
  IGL68_002500 [XUB77091.1]
  IGL68_000314 [XUB74936.1]
  IGL68_002519 [XUB77110.1]
  IGL68_002316 [XUB76908.1]
  IGL68_001748 [XUB76359.1]
  IGL68_002518 [XUB77109.1]
  IGL68_000790 [XUB75406.1]
  IGL68_001471 [XUB76085.1]
GH2
  IGL68_000684 [XUB75300.1]
GH3
  IGL68_001753 [XUB76364.1]
GH4
  IGL68_001592 [XUB76206.1]
GH13
  IGL68_001652 [XUB76266.1]
  IGL68_000437 [XUB75059.1]
  IGL68_001653 [XUB76267.1]
  IGL68_001475 [XUB76089.1]
GH18
  IGL68_000575 [XUB75192.1]
  IGL68_002481 [XUB77072.1]
GH18+GH20
  IGL68_000097 [XUB74730.1]
GH23
  IGL68_000648 [XUB75264.1]
  IGL68_001551 [XUB76165.1]
GH25
  IGL68_001075 [XUB75690.1]
GH31
  IGL68_000436 [XUB75058.1]
  IGL68_000432 [XUB75054.1]
GH31+CBM32
  IGL68_001264 [XUB75878.1]
GH32
  IGL68_001474 [XUB76088.1]
GH35
  IGL68_001281 [XUB75895.1]
  IGL68_002176 [XUB76769.1]
GH38
  IGL68_001370 [XUB75984.1]
GH63
  IGL68_000061 [XUB74694.1]
GH65
  IGL68_000325 [XUB74947.1]
  IGL68_002042 [XUB76635.1]
GH73
  IGL68_000763 [XUB75379.1]
  IGL68_000192 [XUB74825.1]
  IGL68_001000 [XUB75615.1]
  IGL68_001265 [XUB75879.1]
GH73+CBM50
  IGL68_001491 [XUB76105.1]
GH73+CBM50+CBM50+CBM50+CBM50+CBM50+CBM50
  IGL68_002188 [XUB76781.1]
GH88
  IGL68_002177 [XUB76770.1]
  IGL68_001017 [XUB75632.1]
GH92
  IGL68_001035 [XUB75650.1]
GH94
  IGL68_001752 [XUB76363.1]
GH101
  IGL68_001286 [XUB75900.1]
GH105
  IGL68_002418 [XUB77009.1]
GH125
  IGL68_001369 [XUB75983.1]
GH126
  IGL68_002112 [XUB76705.1]
GH136
  IGL68_001023 [XUB75638.1]
GH154
  IGL68_001016 [XUB75631.1]
  IGL68_002179 [XUB76772.1]
GH170
  IGL68_000908 [XUB75523.1]
  IGL68_002154 [XUB76747.1]
  IGL68_001537 [XUB76151.1]
GT2
  IGL68_001068 [XUB75683.1]
  IGL68_001073 [XUB75688.1]
  IGL68_000853 [XUB75468.1]
  IGL68_001062 [XUB75677.1]
  IGL68_001055 [XUB75670.1]
  IGL68_001078 [XUB75693.1]
  IGL68_000531 [XUB75153.1]
  IGL68_002109 [XUB76702.1]
  IGL68_001057 [XUB75672.1]
  IGL68_000880 [XUB75495.1]
GT2+GT2
  IGL68_001069 [XUB75684.1]
  IGL68_000854 [XUB75469.1]
GT4
  IGL68_000551 [XUB75168.1]
  IGL68_000550 [XUB75167.1]
GT8
  IGL68_001275 [XUB75889.1]
  IGL68_001276 [XUB75890.1]
GT26
  IGL68_001815 [XUB76426.1]
GT28
  IGL68_002004 [XUB76598.1]
GT51
  IGL68_001839 [XUB76450.1]
  IGL68_002299 [XUB76891.1]
  IGL68_001339 [XUB75953.1]
GT119
  IGL68_001693 [XUB76304.1]
  IGL68_000844 [XUB75459.1]
  IGL68_000887 [XUB75502.1]
  IGL68_001694 [XUB76305.1]
GTnc
  IGL68_001056 [XUB75671.1]
PL8
  IGL68_002171 [XUB76764.1]
CE4
  IGL68_001233 [XUB75847.1]
CE7
  IGL68_001755 (fragment) [XUB76366.1]
CE9
  IGL68_001677 [XUB76289.1]
AA10
  IGL68_002480 [XUB77071.1]
CBM34+GH13
  IGL68_001654 [XUB76268.1]
CBM50
  IGL68_002405 [XUB76996.1]
  IGL68_000859 [XUB75474.1]
  IGL68_001526 [XUB76140.1]

Together, these records describe Enterococcus sp. DIV2462a.